Organism: Lotus japonicus
Source: MapMan bin assignment (PLAZA 5.0)

Genes assigned to this bin (3):
- Lj1g0005699
- Lj1g0024538
- Lj3g0002479

MapMan bin: Solute transport > primary active transport > P-type ATPase superfamily > P2 family > P2A-type calcium cation-transporting ATPase (ECA)
Identifier: 24.1.2.2.1
Parent bin: Solute transport > primary active transport > P-type ATPase superfamily > P2 family
